# Nitrogen metabolism - Agrococcus sp. SGAir0287
KEGG pathway agg00910
Organism: Agrococcus sp. SGAir0287 (Prokaryotes > Bacteria > Actinomycetota > Agrococcus)
Projected from a reference pathway through KEGG orthologs, so not all of it need apply to this organism.
Class: Metabolism > Energy metabolism

## Reactions
* Ammonia => L-Glutamine. ATP + L-Glutamate + Ammonia <=> ADP + Orthophosphate + L-Glutamine (R00253, EC 6.3.1.2). Catalysed by glutamine synthetase: glnA (C1N71_08030), C1N71_08050.
* L-Glutamate <=> Ammonia. L-Glutamate + NADP+ + H2O <=> 2-Oxoglutarate + Ammonia + NADPH + H+ (R00248, EC 1.4.1.13). Catalysed by glutamate synthase (NADPH) large chain: C1N71_07510; glutamate synthase (NADPH) small chain: gltD (C1N71_07505).
* L-Glutamine => L-Glutamate. 2 L-Glutamate + NADP+ <=> L-Glutamine + 2-Oxoglutarate + NADPH + H+ (R00114, EC 1.4.1.13). Catalysed by glutamate synthase (NADPH) large chain: C1N71_07510; glutamate synthase (NADPH) small chain: gltD.
* CO2 => HCO3-. HCO3- + H+ <=> CO2 + H2O (R10092, EC 4.2.1.1). Catalysed by carbonic anhydrase: C1N71_13715.
* 2-Nitropropane => Nitrite. Ethylnitronate + Oxygen + Reduced FMN <=> Acetaldehyde + Nitrite + FMN + H2O (R00025, EC 1.13.12.16). Catalysed by nitronate monooxygenase: C1N71_06635.
